Nitrotoluene degradation - Rahnella victoriana
KEGG pathway rvc00633
Organism: Rahnella victoriana (Prokaryotes > Bacteria > Enterobacteria > Rahnella)
Genes are placed on KEGG's reference pathway by orthology. The organism may not use every step.
Class: Metabolism > Xenobiotics biodegradation and metabolism

Reactions
Trinitrotoluene => 4-Hydroxylamino-2,6-dinitrotoluene. Trinitrotoluene + 2 NADPH + 2 H+ <=> 4-Hydroxylamino-2,6-dinitrotoluene + 2 NADP+ + H2O (R08014, EC 1.-.-.-). Catalysed by nitroreductase: nfsA (J9880_17225); N-ethylmaleimide reductase: J9880_20465, J9880_20765.
Trinitrotoluene => 4-Hydroxylamino-2,6-dinitrotoluene. Trinitrotoluene + 2 NADH + 2 H+ <=> 4-Hydroxylamino-2,6-dinitrotoluene + 2 NAD+ + H2O (R08017, EC 1.-.-.-). Catalysed by nitroreductase: nfsA; N-ethylmaleimide reductase: J9880_20465, J9880_20765.
Trinitrotoluene => 2-Hydroxylamino-4,6-dinitrotoluene. Trinitrotoluene + 2 NADH + 2 H+ <=> 2-Hydroxylamino-4,6-dinitrotoluene + 2 NAD+ + H2O (R08042, EC 1.-.-.-). Catalysed by nitroreductase: nfsA; N-ethylmaleimide reductase: J9880_20465, J9880_20765.
